A KEGG organism pathway
Organism: Ancylobacter novellus (Prokaryotes > Bacteria > Alphaproteobacteria > Ancylobacter)
The steps and any description are KEGG's general ones. This genome's genes are matched to them by orthology.

[Genes]
  Snov_3133: DNA ligase, NAD-dependent [K01972; EC 6.5.1.2]
  Snov_1078: replicative DNA helicase [K02314; EC 5.6.2.3]
  Snov_2350: DNA primase [K02316; EC 2.7.7.101]
  Snov_3875: DNA polymerase I [K02335; EC 2.7.7.7]
  Snov_1840: DNA polymerase III, alpha subunit [K02337; EC 2.7.7.7]
  Snov_0577: DNA polymerase III, beta subunit [K02338; EC 2.7.7.7]
  Snov_4502: DNA polymerase III, beta subunit [K02338; EC 2.7.7.7]
  Snov_1098: DNA polymerase III chi subunit HolC [K02339; EC 2.7.7.7]
  Snov_3801: DNA polymerase III, delta subunit [K02340; EC 2.7.7.7]
  Snov_1771: DNA-directed DNA polymerase [K02341; EC 2.7.7.7]
  Snov_3816: DNA polymerase III, epsilon subunit [K02342; EC 2.7.7.7]
  Snov_4476: DNA polymerase III, subunits gamma and tau [K02343; EC 2.7.7.7]
  Snov_1677: single-strand binding protein [K03111]
  Snov_3088: ribonuclease H [K03469; EC 3.1.26.4]
  Snov_0617: Ribonuclease H [K03470; EC 3.1.26.4]

This pathway is DNA replication - Ancylobacter novellus.
KEGG pathway sno03030
Class: Genetic Information Processing > Replication and repair
